Alanine and Aspartate Metabolism in Helicobacter heilmannii
Subsystem of EMBL GEMs Helicobacter heilmannii, a genome-scale metabolic model of Helicobacter heilmannii. It holds 6 reactions and 5 genes.
The model file names no subsystems; reactions are grouped by the subsystem or pathway that their identifiers have in BiGG, VMH, KEGG or MetaCyc, so a group may be only a fragment of its pathway.

- L-Alanine <=> D-Alanine in the cytosol. Alanine racemase (EC 5.1.1.1), encoded by alr [WP_053825643_1].
- D-Alanine + Flavin adenine dinucleotide oxidized + H2O => Flavin adenine dinucleotide reduced + Ammonium + Pyruvate in the cytosol. D-Amino acid dehydrogenase (EC 1.4.99.1), encoded by AOG36_RS05240 [WP_015107180_1].
- L-Asparagine + H2O => L-Aspartate + Ammonium in the cytosol. L-asparaginase (EC 3.5.1.38), encoded by AOG36_RS02750 [WP_053825441_1].
- L-Aspartate + ATP + Ammonium => AMP + L-Asparagine + H+ + Diphosphate in the cytosol. Asparagine synthetase (EC 6.3.1.1), encoded by AOG36_RS02750 [WP_053825441_1].
- L-Aspartate => Fumarate + Ammonium in the cytosol. L-aspartase (EC 4.3.1.1), encoded by aspA [WP_015106515_1].
- 2-Oxoglutarate + L-Aspartate <=> L-Glutamate + Oxaloacetate in the cytosol. Aspartate transaminase (EC 2.6.1.1), encoded by AOG36_RS03695 [WP_053825494_1].

Genes: alr, AOG36_RS02750, aspA, AOG36_RS03695, AOG36_RS05240